Cell wall organisation > lignin > monolignol biosynthesis > cinnamyl-alcohol dehydrogenase
Solanum lycopersicum, MapMan bin assignment (PLAZA 5.0)

Identifier: 21.6.1.8
Parent bin: Cell wall organisation > lignin > monolignol biosynthesis

Genes assigned to this bin (1):
- LOC101250635 (cinnamyl alcohol dehydrogenase 1)
